L-threonine biosynthesis in Sphingomonas xinjiangensis

Class: Amino-acid biosynthesis. Proteins placed by automatic annotation (unreviewed entries).

Sub-pathway: L-threonine from L-aspartate
Step 1 of 5: aspartate kinase (EC 2.7.2.4). Genes: FHT02_002518 (A0A840YD05)
  L-aspartate + ATP = 4-phospho-L-aspartate + ADP [RHEA:23776]
Step 2 of 5: aspartate-semialdehyde dehydrogenase (EC 1.2.1.11). Genes: asd (FHT02_000140, A0A840Y7U8)
  L-aspartate 4-semialdehyde + phosphate + NADP(+) = 4-phospho-L-aspartate + NADPH + H(+) [RHEA:24284]
Step 4 of 5: homoserine kinase (EC 2.7.1.39). Genes: thrB (FHT02_002794, A0A840YK98)
  L-homoserine + ATP = O-phospho-L-homoserine + ADP + H(+) [RHEA:13985]
Step 5 of 5: threonine synthase (EC 4.2.3.1). Genes: FHT02_001433 (A0A840YD38), FHT02_002675 (A0A840YQQ3)
  O-phospho-L-homoserine + H2O = L-threonine + phosphate [RHEA:10840]

Not placed at a step:
Other members. Genes: FHT02_003455 (A0A840YLH6)
